Organism: Spiroplasma litorale. Proteins placed by automatic annotation (unreviewed entries).

Member: acyl phosphate:glycerol-3-phosphate acyltransferase (EC 2.3.1.275). Genes: plsY (SLITO_v1c04920, A0A0K1W1T7)
  an acyl phosphate + sn-glycerol 3-phosphate = a 1-acyl-sn-glycero-3-phosphate + phosphate [RHEA:34075]
Member: phosphate acyltransferase (EC 2.3.1.274). Genes: plsX (SLITO_v1c01910, A0A0K1W0Z3)
  a fatty acyl-[ACP] + phosphate = an acyl phosphate + holo-[ACP] [RHEA:42292]

Pathway: phospholipid metabolism (lipid metabolism) in Spiroplasma litorale.
